Gut microbiome atlas model msp_0081: Citrate cycle (TCA cycle)
Organism: unclassified Prevotella (metagenomic species pangenome msp_0081)
11 reactions.
The model file names no subsystems; reactions are grouped by the subsystem or pathway that their identifiers have in BiGG, VMH, KEGG or MetaCyc, so a group may be only a fragment of its pathway.

1. Oxalosuccinate:NADP+ oxidoreductase (decarboxylating), EC 1.1.1.42
   H+ + Oxalosuccinate => CO2 + 2-Oxoglutarate  (cytosol)

2. 2-oxoglutarate:ferredoxin oxidoreductase (decarboxylating), EC 1.2.7.3
   CoA + 2-Oxoglutarate + 2 Oxidizedferredoxin => CO2 + 2 H+ + Succinyl-CoA + 2 Reducedferredoxin  (cytosol)

3. succinyl-CoA:enzyme N6-(dihydrolipoyl)lysine S-succinyltransferase, EC 2.3.1.61
   Succinyl-CoA + Dihydrolipoamide <=> CoA + S-Succinyldihydrolipoamide  (cytosol)

4. (S)-malate:NAD+ oxidoreductase, EC 1.1.1.37
   NAD + L-Malate <=> NADH + Oxaloacetate + H+  (cytosol)

5. Pyruvate:carbon-dioxide ligase (ADP-forming), EC 6.4.1.1
   ATP + Pyruvate + H2CO3 <=> ADP + Phosphate + Oxaloacetate + H+  (cytosol)

6. Citrate oxaloacetate-lyase ((pro-3S)-CH2COO- -> acetyl-CoA), EC 2.3.3.1, 2.3.3.3, 4.1.3.7
   H2O + Acetyl-CoA + Oxaloacetate => CoA + H+ + Citrate  (cytosol)

7. citrate hydro-lyase, EC 4.2.1.3, 4.2.1.4
   Citrate <=> H2O + cis-Aconitate  (cytosol)

8. isocitrate hydro-lyase, EC 4.2.1.3
   Isocitrate <=> H2O + cis-Aconitate  (cytosol)

9. (S)-Malate hydro-lyase, EC 4.2.1.2
   L-Malate <=> H2O + Fumarate  (cytosol)

10. Succinate:ubiquinone oxidoreductase, EC 1.3.5.1
   Succinate + Q <=> Fumarate + QH2  (cytosol)

11. Isocitrate:NADP+ oxidoreductase (decarboxylating), EC 1.1.1.42
   NADPH + H+ + Oxalosuccinate => NADP + Isocitrate  (cytosol)